Organism: Rattus norvegicus (translated from human by orthology)

Regulation collected from pathway and interaction resources:
1. Signalling regulators without a cited paper, each acts on [this gene product]: Prkaa2 [PhosphoSite]
2. Phosphorylation at Ser590 by Prkaa2 [PhosphoSite]
3. Binding partners, no direction known: A0A0G2K8J9 [HINT, HuRI, IntAct; PMID 33961781, 25416956, 32296183]; A0A8I5ZSP3 [HINT, IntAct; PMID 30217970, 35271311, 36931259]; A0A8I5ZTU1 [HINT, HuRI, IntAct; PMID 33961781, 25416956, 32296183]; App [HINT, InnateDB; PMID 21244100, 21832049]; Coil [HPRD, SPIKE; PMID 16713569]; Katnal1 [HuRI, IntAct; PMID 25416956, 32296183]; Krt31 [HINT, HuRI, IntAct; PMID 33961781, 25416956, 32296183]; Krt33a [HINT, HuRI, IntAct; PMID 33961781, 25416956, 32296183]; Necab2 [HuRI, IntAct; PMID 25416956, 32296183]; Syne4 [HINT, IntAct; PMID 33961781, 25416956]; Ywhab [HINT, IntAct, SPIKE; PMID 17353931, 24255178, 33961781, 35271311, 36931259, 17145710]; Ywhag [HINT, IntAct, SPIKE; PMID 17353931, 33961781, 35271311, 36931259, 17145710]; Ywhaq [HINT, IntAct, SPIKE; PMID 17353931, 33961781, 35271311, 36931259, 17145710]; Ywhaz [DOMINO, HINT, HPRD, IntAct, SPIKE; PMID 15324660, 17353931, 33961781, 35271311, 36931259, 17145710]

Target: Klc4
Identifier: Q5PQM2
Protein name: Kinesin light chain 4